# Terpenoid backbone biosynthesis - Jejuibacter calystegiae
KEGG pathway izh00900
Organism: Jejuibacter calystegiae (Prokaryotes > Bacteria > Enterobacteria > Jejuibacter)
The steps and any description are KEGG's general ones. This genome's genes are matched to them by orthology.
Class: Metabolism > Metabolism of terpenoids and polyketides

Terpenoids, also known as isoprenoids, are a large class of natural products consisting of isoprene (C5) units. There are two biosynthetic pathways, the mevalonate pathway and the non-mevalonate pathway or the MEP/DOXP pathway, for the terpenoid building blocks: isopentenyl diphosphate (IPP) and dimethylallyl diphosphate (DMAPP). The action of prenyltransferases then generates higher-order building blocks: geranyl diphosphate (GPP), farsenyl diphosphate (FPP), and geranylgeranyl diphosphate (GGPP), which are the precursors of monoterpenoids (C10), sesquiterpenoids (C15), and diterpenoids (C20), respectively. Condensation of these building blocks gives rise to the precursors of sterols (C30) and carotenoids (C40). The MEP/DOXP pathway is absent in higher animals and fungi, but in green plants the MEP/DOXP and mevalonate pathways co-exist in separate cellular compartments. The MEP/DOXP pathway, operating in the plastids, is responsible for the formation of essential oil monoterpenes and linalyl acetate, some sesquiterpenes, diterpenes, and carotenoids and phytol. The mevalonate pathway, operating in the cytosol, gives rise to triterpenes, sterols, and most sesquiterpenes.

C5 isoprenoid biosynthesis, non-mevalonate pathway (module M00096, complete in this genome):
1) D-Glyceraldehyde 3-phosphate + Pyruvate <=> 1-Deoxy-D-xylulose 5-phosphate. Pyruvate + D-Glyceraldehyde 3-phosphate <=> 1-Deoxy-D-xylulose 5-phosphate + CO2 (R05636, EC 2.2.1.7). Catalysed by 1-deoxy-D-xylulose-5-phosphate synthase: FEM41_10900.
2) 1-Deoxy-D-xylulose 5-phosphate => 2-C-Methyl-D-erythritol 4-phosphate. 2-C-Methyl-D-erythritol 4-phosphate + NADP+ <=> 1-Deoxy-D-xylulose 5-phosphate + NADPH + H+ (R05688, EC 1.1.1.267). Catalysed by 1-deoxy-D-xylulose-5-phosphate reductoisomerase: ispC (FEM41_10020).
3) 2-C-Methyl-D-erythritol 4-phosphate => 4-(Cytidine 5'-diphospho)-2-C-methyl-D-erythritol. 2-C-Methyl-D-erythritol 4-phosphate + CTP <=> 4-(Cytidine 5'-diphospho)-2-C-methyl-D-erythritol + Diphosphate (R05633, EC 2.7.7.60). Catalysed by 2-C-methyl-D-erythritol 4-phosphate cytidylyltransferase: ispD (FEM41_00130).
4) 4-(Cytidine 5'-diphospho)-2-C-methyl-D-erythritol => 2-Phospho-4-(cytidine 5'-diphospho)-2-C-methyl-D-erythritol. 4-(Cytidine 5'-diphospho)-2-C-methyl-D-erythritol + ATP <=> 2-Phospho-4-(cytidine 5'-diphospho)-2-C-methyl-D-erythritol + ADP (R05634, EC 2.7.1.148). Catalysed by 4-diphosphocytidyl-2-C-methyl-D-erythritol kinase: ispE (FEM41_19345).
5) 2-Phospho-4-(cytidine 5'-diphospho)-2-C-methyl-D-erythritol => 2-C-Methyl-D-erythritol 2,4-cyclodiphosphate. 2-Phospho-4-(cytidine 5'-diphospho)-2-C-methyl-D-erythritol <=> 2-C-Methyl-D-erythritol 2,4-cyclodiphosphate + CMP (R05637, EC 4.6.1.12). Catalysed by 2-C-methyl-D-erythritol 2,4-cyclodiphosphate synthase: ispF (FEM41_00125).
6) 2-C-Methyl-D-erythritol 2,4-cyclodiphosphate => 1-Hydroxy-2-methyl-2-butenyl 4-diphosphate. 2-C-Methyl-D-erythritol 2,4-cyclodiphosphate + 2 Reduced ferredoxin <=> 1-Hydroxy-2-methyl-2-butenyl 4-diphosphate + H2O + 2 Oxidized ferredoxin (R08689, EC 1.17.7.1). Catalysed by (E)-4-hydroxy-3-methylbut-2-enyl-diphosphate synthase: ispG (FEM41_23425). Alternatively: 1-Hydroxy-2-methyl-2-butenyl 4-diphosphate + H2O + Oxidized flavodoxin <=> 2-C-Methyl-D-erythritol 2,4-cyclodiphosphate + Reduced flavodoxin (R10859, EC 1.17.7.3). Catalysed by (E)-4-hydroxy-3-methylbut-2-enyl-diphosphate synthase: ispG.
7) 1-Hydroxy-2-methyl-2-butenyl 4-diphosphate => Isopentenyl diphosphate. 1-Hydroxy-2-methyl-2-butenyl 4-diphosphate + 2 Reduced ferredoxin + 2 H+ <=> Isopentenyl diphosphate + 2 Oxidized ferredoxin + H2O (R05884, EC 1.17.7.4). Catalysed by 4-hydroxy-3-methylbut-2-en-1-yl diphosphate reductase: ispH (FEM41_09260).
8) Isopentenyl diphosphate <=> Dimethylallyl diphosphate (R01123, EC 5.3.3.2). Catalysed by isopentenyl-diphosphate Delta-isomerase: FEM41_17275, FEM41_17790, FEM41_24350.

C10-C20 isoprenoid biosynthesis, bacteria (module M00364, complete in this genome):
1) Dimethylallyl diphosphate + Isopentenyl diphosphate => Geranyl diphosphate. Dimethylallyl diphosphate + Isopentenyl diphosphate <=> Diphosphate + Geranyl diphosphate (R01658, EC 2.5.1.1). Catalysed by farnesyl diphosphate synthase: ispA (FEM41_10905).
2) Geranyl diphosphate + Isopentenyl diphosphate => trans,trans-Farnesyl diphosphate. Geranyl diphosphate + Isopentenyl diphosphate <=> Diphosphate + trans,trans-Farnesyl diphosphate (R02003, EC 2.5.1.10). Catalysed by farnesyl diphosphate synthase: ispA.
3) trans,trans-Farnesyl diphosphate + Isopentenyl diphosphate => Geranylgeranyl diphosphate. Reaction R02061. No gene is listed for this step.

Further reactions:
* Acetyl-CoA <=> Acetoacetyl-CoA. 2 Acetyl-CoA <=> CoA + Acetoacetyl-CoA (R00238, EC 2.3.1.9). Catalysed by acetyl-CoA C-acetyltransferase: FEM41_00595, FEM41_05190, FEM41_05295.
* trans-Anhydromevalonate 5-phosphate => Isopentenyl phosphate. trans-Anhydromevalonate 5-phosphate <=> Isopentenyl phosphate + CO2 (R12895, EC 4.1.1.126). Catalysed by flavin prenyltransferase: FEM41_02370, FEM41_10755, FEM41_22505.
* 1-Hydroxy-2-methyl-2-butenyl 4-diphosphate => Dimethylallyl diphosphate. Dimethylallyl diphosphate + 2 Oxidized ferredoxin + H2O <=> 1-Hydroxy-2-methyl-2-butenyl 4-diphosphate + 2 Reduced ferredoxin + 2 H+ (R08210, EC 1.17.7.4). Catalysed by 4-hydroxy-3-methylbut-2-en-1-yl diphosphate reductase: ispH.
* trans,trans-Farnesyl diphosphate => di-trans,poly-cis-Undecaprenyl diphosphate. trans,trans-Farnesyl diphosphate + 8 Isopentenyl diphosphate <=> di-trans,poly-cis-Undecaprenyl diphosphate + 8 Diphosphate (R06447, EC 2.5.1.31). Catalysed by undecaprenyl diphosphate synthase: ispU (FEM41_10025).
* trans,trans-Farnesyl diphosphate => all-trans-Octaprenyl diphosphate. trans,trans-Farnesyl diphosphate + 5 Isopentenyl diphosphate <=> all-trans-Octaprenyl diphosphate + 5 Diphosphate (R09248, EC 2.5.1.90). Catalysed by octaprenyl-diphosphate synthase: ispB (FEM41_02790).

Compounds on the reference map, across all species:
Pyruvate; Acetyl-CoA; D-Glyceraldehyde 3-phosphate; Isopentenyl diphosphate; Dimethylallyl diphosphate; Acetoacetyl-CoA; Geranyl diphosphate; Geranylgeranyl diphosphate; (S)-3-Hydroxy-3-methylglutaryl-CoA; (R)-Mevalonate; trans,trans-Farnesyl diphosphate; (R)-5-Phosphomevalonate; (2E,6E)-Farnesol; (R)-5-Diphosphomevalonate; all-trans-Hexaprenyl diphosphate; cis-1,4-Polyisoprene; 2-trans,6-trans-Farnesal; all-trans-Nonaprenyl diphosphate; all-trans-Octaprenyl diphosphate; all-trans-Heptaprenyl diphosphate; all-trans-Pentaprenyl diphosphate; Protein C-terminal S-farnesyl-L-cysteine; di-trans,poly-cis-Undecaprenyl diphosphate; Protein C-terminal S-farnesyl-L-cysteine methyl ester; Phytyl diphosphate; ditrans,polycis-Polyprenyl diphosphate; Polyprenol; 2-C-Methyl-D-erythritol 4-phosphate; 4-(Cytidine 5'-diphospho)-2-C-methyl-D-erythritol; 2-Phospho-4-(cytidine 5'-diphospho)-2-C-methyl-D-erythritol; 1-Deoxy-D-xylulose 5-phosphate; 2-C-Methyl-D-erythritol 2,4-cyclodiphosphate; 1-Hydroxy-2-methyl-2-butenyl 4-diphosphate; Isoprene; 2-cis,6-trans-Farnesyl diphosphate; all-trans-Decaprenyl diphosphate; trans,octacis-Decaprenyl diphosphate; Farnesylcysteine; 2-cis,6-cis-Farnesyl diphosphate; tritrans,heptacis-Undecaprenyl diphosphate; trans,polycis-Polyprenyl diphosphate; S-Farnesyl protein; trans,trans-Farnesyl phosphate; Isopentenyl phosphate; (R)-Mevalonate 3-phosphate; (R)-Mevalonate 3,5-bisphosphate; trans-Anhydromevalonate 5-phosphate

Modules complete in this genome:
* C10-C20 isoprenoid biosynthesis, bacteria (M00364)
* C5 isoprenoid biosynthesis, non-mevalonate pathway (M00096)

Related pathways:
* Glycolysis / Gluconeogenesis; Ubiquinone and other terpenoid-quinone biosynthesis; Cysteine and methionine metabolism
